EMBL GEMs Vibrio sonorensis CAIM 1076: Glycerophospholipid metabolism
Organism: Vibrio sonorensis CAIM 1076
137 reactions and 20 genes.
The model file names no subsystems; reactions are grouped by the subsystem or pathway that their identifiers have in BiGG, VMH, KEGG or MetaCyc, so a group may be only a fragment of its pathway.

- Dodecanoyl-ACP (n-C12:0ACP) + H+ + Phosphate → Acyl carrier protein + Dodecanoly-phosphate (n-C12:0) in the cytosol. Acyl-(acyl carrier protein):phosphate acyltransferase (C12:0), encoded by WP_070967523.1 and WP_070967536.1.
- Dodecanoly-phosphate (n-C12:0) + Glycerol 3-phosphate → 1-dodecanoyl-sn-glycerol 3-phosphate + H+ + Phosphate in the cytosol. Acyl-phosphate:glycerol-3-phosphate acyltransferase (C12:0), encoded by WP_070962225.1.
- 1-dodecanoyl-sn-glycerol 3-phosphate + Dodecanoyl-ACP (n-C12:0ACP) → Acyl carrier protein + 1,2-didodecanoyl-sn-glycerol 3-phosphate in the cytosol. 1-tetradecanoyl-sn-glycerol 3-phosphate O-acyltransferase (n-C12:0) (EC 2.3.1.51), encoded by WP_070970007.1.
- CTP + H+ + 1,2-didodecanoyl-sn-glycerol 3-phosphate → CDP-1,2-didodecanoylglycerol + Diphosphate in the cytosol. CDP-diacylglycerol synthetase (n-C12:0) (EC 2.7.7.41), encoded by WP_070970847.1.
- CDP-1,2-didodecanoylglycerol + Glycerol 3-phosphate → CMP + H+ + Phosphatidylglycerophosphate (didodecanoyl, n-C12:0) in the cytosol. Phosphatidylglycerol synthase (n-C12:0) (EC 2.7.8.5), encoded by WP_070965494.1.
- H2O + Phosphatidylglycerophosphate (didodecanoyl, n-C12:0) → Phosphatidylglycerol (didodecanoyl, n-C12:0) + Phosphate in the cytosol. Phosphatidylglycerol phosphate phosphatase (n-C14:0) (EC 3.1.3.27), encoded by WP_070970793.1.
- CDP-1,2-didodecanoylglycerol + L-Serine → CMP + H+ + Phosphatidylserine (didodecanoyl, n-C12:0) in the cytosol. Phosphatidylserine syntase (n-C12:0) (EC 2.7.8.8), encoded by WP_070970470.1.
- H+ + Phosphatidylserine (didodecanoyl, n-C12:0) → CO2 + Phosphatidylethanolamine (didodecanoyl, n-C12:0) in the cytosol. Phosphatidylserine decarboxylase (n-C12:0) (EC 4.1.1.65), encoded by WP_070963490.1.
- Dodecanoly-phosphate (n-C12:0) + H2O → Dodecanoate (n-C12:0) + 2 H+ + Phosphate in the cytosol. Acylphosphatase (C12:0), encoded by WP_070963364.1.
- 2-Acyl-sn-glycero-3-phosphoethanolamine (n-C12:0) + ATP + Dodecanoate (n-C12:0) → AMP + Phosphatidylethanolamine (didodecanoyl, n-C12:0) + Diphosphate in the cytosol. 2-acyl-glycerophospho-ethanolamine acyltransferase (n-C12:0), encoded by WP_070963723.1.
- H+ + Myristoyl-ACP (n-C14:0ACP) + Phosphate → Acyl carrier protein + Tetradecanoyl-phosphate (n-C14:0) in the cytosol. Acyl-(acyl carrier protein):phosphate acyltransferase (C14:0), encoded by WP_070967523.1 and WP_070967536.1.
- Glycerol 3-phosphate + Tetradecanoyl-phosphate (n-C14:0) → 1-tetradecanoyl-sn-glycerol 3-phosphate + H+ + Phosphate in the cytosol. Acyl-phosphate:glycerol-3-phosphate acyltransferase (C14:0), encoded by WP_070962225.1.
- 1-tetradecanoyl-sn-glycerol 3-phosphate + Myristoyl-ACP (n-C14:0ACP) → Acyl carrier protein + 1,2-ditetradecanoyl-sn-glycerol 3-phosphate in the cytosol. 1-tetradecanoyl-sn-glycerol 3-phosphate O-acyltransferase (n-C14:0) (EC 2.3.1.51), encoded by WP_070970007.1.
- CTP + H+ + 1,2-ditetradecanoyl-sn-glycerol 3-phosphate → CDP-1,2-ditetradecanoylglycerol + Diphosphate in the cytosol. CDP-diacylglycerol synthetase (n-C14:0) (EC 2.7.7.41), encoded by WP_070970847.1.
- CDP-1,2-ditetradecanoylglycerol + Glycerol 3-phosphate → CMP + H+ + Phosphatidylglycerophosphate (ditetradecanoyl, n-C14:0) in the cytosol. Phosphatidylglycerol synthase (n-C14:0), encoded by WP_070965494.1.
- H2O + Phosphatidylglycerophosphate (ditetradecanoyl, n-C14:0) → Phosphatidylglycerol (ditetradecanoyl, n-C14:0) + Phosphate in the cytosol. Phosphatidylglycerol phosphate phosphatase (n-C14:0), encoded by WP_070970793.1.
- CDP-1,2-ditetradecanoylglycerol + L-Serine → CMP + H+ + Phosphatidylserine (ditetradecanoyl, n-C14:0) in the cytosol. Phosphatidylserine syntase (n-C14:0), encoded by WP_070970470.1.
- H+ + Phosphatidylserine (ditetradecanoyl, n-C14:0) → CO2 + Phosphatidylethanolamine (ditetradecanoyl, n-C14:0) in the cytosol. Phosphatidylserine decarboxylase (n-C14:0), encoded by WP_070963490.1.
- H2O + Tetradecanoyl-phosphate (n-C14:0) → 2 H+ + Phosphate + Tetradecanoate (n-C14:0) in the cytosol. Acylphosphatase (C14:0), encoded by WP_070963364.1.
- 2-Acyl-sn-glycero-3-phosphoethanolamine (n-C14:0) + ATP + Tetradecanoate (n-C14:0) → AMP + Phosphatidylethanolamine (ditetradecanoyl, n-C14:0) + Diphosphate in the cytosol. 2-acyl-glycerophospho-ethanolamine acyltransferase (n-C14:0), encoded by WP_070963723.1.
- H+ + Phosphate + Cis-tetradec-7-enoyl-[acyl-carrier protein] (n-C14:1) → Acyl carrier protein + Tetradecanoyl-phosphate (n-C14:1) in the cytosol. Acyl-(acyl carrier protein):phosphate acyltransferase (C14:1), encoded by WP_070967523.1 and WP_070967536.1.
- Glycerol 3-phosphate + Tetradecanoyl-phosphate (n-C14:1) → 1-tetradec-7-enoyl-sn-glycerol 3-phosphate + H+ + Phosphate in the cytosol. Acyl-phosphate:glycerol-3-phosphate acyltransferase (C14:1), encoded by WP_070962225.1.
- 1-tetradec-7-enoyl-sn-glycerol 3-phosphate + Cis-tetradec-7-enoyl-[acyl-carrier protein] (n-C14:1) → Acyl carrier protein + 1,2-ditetradec-7-enoyl-sn-glycerol 3-phosphate in the cytosol. 1-tetradec-7-enoyl-sn-glycerol 3-phosphate O-acyltransferase (n-C14:1) (EC 2.3.1.51), encoded by WP_070970007.1.
- CTP + H+ + 1,2-ditetradec-7-enoyl-sn-glycerol 3-phosphate → CDP-1,2-ditetradec-7-enoylglycerol + Diphosphate in the cytosol. CDP-diacylglycerol synthetase (n-C14:1) (EC 2.7.7.41), encoded by WP_070970847.1.
- CDP-1,2-ditetradec-7-enoylglycerol + Glycerol 3-phosphate → CMP + H+ + Phosphatidylglycerophosphate (ditetradec-7-enoyl, n-C14:1) in the cytosol. Phosphatidylglycerol synthase (n-C14:1), encoded by WP_070965494.1.
- H2O + Phosphatidylglycerophosphate (ditetradec-7-enoyl, n-C14:1) → Phosphatidylglycerol (ditetradec-7-enoyl, n-C14:1) + Phosphate in the cytosol. Phosphatidylglycerol phosphate phosphatase (n-C14:1), encoded by WP_070970793.1.
- CDP-1,2-ditetradec-7-enoylglycerol + L-Serine → CMP + H+ + Phosphatidylserine (ditetradec-7-enoyl, n-C14:1) in the cytosol. Phosphatidylserine syntase (n-C14:1), encoded by WP_070970470.1.
- H+ + Phosphatidylserine (ditetradec-7-enoyl, n-C14:1) → CO2 + Phosphatidylethanolamine (ditetradec-7-enoyl, n-C14:1) in the cytosol. Phosphatidylserine decarboxylase (n-C14:1), encoded by WP_070963490.1.
- H2O + Tetradecanoyl-phosphate (n-C14:1) → 2 H+ + Phosphate + Tetradecenoate (n-C14:1) in the cytosol. Acylphosphatase (C14:1), encoded by WP_070963364.1.
- 2-Acyl-sn-glycero-3-phosphoethanolamine (n-C14:1) + ATP + Tetradecenoate (n-C14:1) → AMP + Phosphatidylethanolamine (ditetradec-7-enoyl, n-C14:1) + Diphosphate in the cytosol. 2-acyl-glycerophospho-ethanolamine acyltransferase (n-C14:1), encoded by WP_070963723.1.
- H+ + Palmitoyl-ACP (n-C16:0ACP) + Phosphate → Acyl carrier protein + Hexadecanoyl-phosphate (n-C16:0) in the cytosol. Acyl-(acyl carrier protein):phosphate acyltransferase (C16:0), encoded by WP_070967523.1 and WP_070967536.1.
- Glycerol 3-phosphate + Hexadecanoyl-phosphate (n-C16:0) → 1-hexadecanoyl-sn-glycerol 3-phosphate + H+ + Phosphate in the cytosol. Acyl-phosphate:glycerol-3-phosphate acyltransferase (C16:0), encoded by WP_070962225.1.
- 1-hexadecanoyl-sn-glycerol 3-phosphate + Palmitoyl-ACP (n-C16:0ACP) → Acyl carrier protein + 1,2-dihexadecanoyl-sn-glycerol 3-phosphate in the cytosol. 1-hexadecanoyl-sn-glycerol 3-phosphate O-acyltransferase (n-C16:0) (EC 2.3.1.51), encoded by WP_070970007.1.
- CTP + H+ + 1,2-dihexadecanoyl-sn-glycerol 3-phosphate → CDP-1,2-dihexadecanoylglycerol + Diphosphate in the cytosol. CDP-diacylglycerol synthetase (n-C16:0) (EC 2.7.7.41), encoded by WP_070970847.1.
- CDP-1,2-dihexadecanoylglycerol + Glycerol 3-phosphate → CMP + H+ + Phosphatidylglycerophosphate (dihexadecanoyl, n-C16:0) in the cytosol. Phosphatidylglycerol synthase (n-C16:0) (EC 2.7.8.5), encoded by WP_070965494.1.
- H2O + Phosphatidylglycerophosphate (dihexadecanoyl, n-C16:0) → Phosphatidylglycerol (dihexadecanoyl, n-C16:0) + Phosphate in the cytosol. Phosphatidylglycerol phosphate phosphatase (n-C16:0) (EC 3.1.3.27), encoded by WP_070970793.1.
- CDP-1,2-dihexadecanoylglycerol + L-Serine → CMP + H+ + Phosphatidylserine (dihexadecanoyl, n-C16:0) in the cytosol. Phosphatidylserine syntase (n-C16:0) (EC 2.7.8.8), encoded by WP_070970470.1.
- H+ + Phosphatidylserine (dihexadecanoyl, n-C16:0) → CO2 + Phosphatidylethanolamine (dihexadecanoyl, n-C16:0) in the cytosol. Phosphatidylserine decarboxylase (n-C16:0) (EC 4.1.1.65), encoded by WP_070963490.1.
- H2O + 1,2-dihexadecanoyl-sn-glycerol 3-phosphate → 1,2-Diacyl-sn-glycerol (dihexadecanoyl, n-C16:0) + Phosphate in the cytosol. Phosphatidate phosphatase (n-C16:0) (EC 3.1.3.4), no gene assigned.
- 1,2-Diacyl-sn-glycerol (dihexadecanoyl, n-C16:0) + ATP → ADP + H+ + 1,2-dihexadecanoyl-sn-glycerol 3-phosphate in the cytosol. Diacylglycerol kinase (n-C16:0) (EC 2.7.1.107), encoded by WP_070962946.1.
- H2O + Hexadecanoyl-phosphate (n-C16:0) → 2 H+ + Hexadecanoate (n-C16:0) + Phosphate in the cytosol. Acylphosphatase (C16:0), encoded by WP_070963364.1.
- 2-Acyl-sn-glycero-3-phosphoethanolamine (n-C16:0) + ATP + Hexadecanoate (n-C16:0) → AMP + Phosphatidylethanolamine (dihexadecanoyl, n-C16:0) + Diphosphate in the cytosol. 2-acyl-glycerophospho-ethanolamine acyltransferase (n-C16:0) (EC 2.3.1.40), encoded by WP_070963723.1.
- H+ + Cis-hexadec-9-enoyl-[acyl-carrier protein] (n-C16:1) + Phosphate → Acyl carrier protein + Hexadecanoyl-phosphate (n-C16:1) in the cytosol. Acyl-(acyl carrier protein):phosphate acyltransferase (C16:1), encoded by WP_070967523.1 and WP_070967536.1.
- Glycerol 3-phosphate + Hexadecanoyl-phosphate (n-C16:1) → 1-hexadec-9-enoyl-sn-glycerol 3-phosphate + H+ + Phosphate in the cytosol. Acyl-phosphate:glycerol-3-phosphate acyltransferase (C16:1), encoded by WP_070962225.1.
- 1-hexadec-9-enoyl-sn-glycerol 3-phosphate + Cis-hexadec-9-enoyl-[acyl-carrier protein] (n-C16:1) → Acyl carrier protein + 1,2-dihexadec-9-enoyl-sn-glycerol 3-phosphate in the cytosol. 1-hexadec-7-enoyl-sn-glycerol 3-phosphate O-acyltransferase (n-C16:1) (EC 2.3.1.51), encoded by WP_070970007.1.
- CTP + H+ + 1,2-dihexadec-9-enoyl-sn-glycerol 3-phosphate → CDP-1,2-dihexadec-9-enoylglycerol + Diphosphate in the cytosol. CDP-diacylglycerol synthetase (n-C16:1) (EC 2.7.7.41), encoded by WP_070970847.1.
- CDP-1,2-dihexadec-9-enoylglycerol + Glycerol 3-phosphate → CMP + H+ + Phosphatidylglycerophosphate (dihexadec-9-enoyl, n-C16:1) in the cytosol. Phosphatidylglycerol synthase (n-C16:1) (EC 2.7.8.5), encoded by WP_070965494.1.
- H2O + Phosphatidylglycerophosphate (dihexadec-9-enoyl, n-C16:1) → Phosphatidylglycerol (dihexadec-9-enoyl, n-C16:1) + Phosphate in the cytosol. Phosphatidylglycerol phosphate phosphatase (n-C16:1) (EC 3.1.3.27), encoded by WP_070970793.1.
- CDP-1,2-dihexadec-9-enoylglycerol + L-Serine → CMP + H+ + Phosphatidylserine (dihexadec-9-enoyl, n-C16:1) in the cytosol. Phosphatidylserine syntase (n-C16:1) (EC 2.7.8.8), encoded by WP_070970470.1.
- H+ + Phosphatidylserine (dihexadec-9-enoyl, n-C16:1) → CO2 + Phosphatidylethanolamine (dihexadec-9enoyl, n-C16:1) in the cytosol. Phosphatidylserine decarboxylase (n-C16:1) (EC 4.1.1.65), encoded by WP_070963490.1.
- H2O + Hexadecanoyl-phosphate (n-C16:1) → 2 H+ + Hexadecenoate (n-C16:1) + Phosphate in the cytosol. Acylphosphatase (C16:1), encoded by WP_070963364.1.
- 2-Acyl-sn-glycero-3-phosphoethanolamine (n-C16:1) + ATP + Hexadecenoate (n-C16:1) → AMP + Phosphatidylethanolamine (dihexadec-9enoyl, n-C16:1) + Diphosphate in the cytosol. 2-acyl-glycerophospho-ethanolamine acyltransferase (n-C16:1), encoded by WP_070963723.1.
- H+ + Octadecanoyl-ACP (n-C18:0ACP) + Phosphate → Acyl carrier protein + Octadecanoyl-phosphate (n-C18:0) in the cytosol. Acyl-(acyl carrier protein):phosphate acyltransferase (C18:0), encoded by WP_070967523.1 and WP_070967536.1.
- Glycerol 3-phosphate + Octadecanoyl-phosphate (n-C18:0) → 1-octadecanoyl-sn-glycerol 3-phosphate + H+ + Phosphate in the cytosol. Acyl-phosphate:glycerol-3-phosphate acyltransferase (C18:0), encoded by WP_070962225.1.
- 1-octadecanoyl-sn-glycerol 3-phosphate + Octadecanoyl-ACP (n-C18:0ACP) → Acyl carrier protein + 1,2-dioctadecanoyl-sn-glycerol 3-phosphate in the cytosol. 1-octadecanoyl-sn-glycerol 3-phosphate O-acyltransferase (n-C18:0) (EC 2.3.1.51), encoded by WP_070970007.1.
- CTP + H+ + 1,2-dioctadecanoyl-sn-glycerol 3-phosphate → CDP-1,2-dioctadecanoylglycerol + Diphosphate in the cytosol. CDP-diacylglycerol synthetase (n-C18:0) (EC 2.7.7.41), encoded by WP_070970847.1.
- CDP-1,2-dioctadecanoylglycerol + Glycerol 3-phosphate → CMP + H+ + Phosphatidylglycerophosphate (dioctadecanoyl, n-C18:0) in the cytosol. Phosphatidylglycerol synthase (n-C18:0) (EC 2.7.8.5), encoded by WP_070965494.1.
- H2O + Phosphatidylglycerophosphate (dioctadecanoyl, n-C18:0) → Phosphatidylglycerol (dioctadecanoyl, n-C18:0) + Phosphate in the cytosol. Phosphatidylglycerol phosphate phosphatase (n-C18:0) (EC 3.1.3.27), encoded by WP_070970793.1.
- CDP-1,2-dioctadecanoylglycerol + L-Serine → CMP + H+ + Phosphatidylserine (dioctadecanoyl, n-C18:0) in the cytosol. Phosphatidylserine syntase (n-C18:0) (EC 2.7.8.8), encoded by WP_070970470.1.
- H+ + Phosphatidylserine (dioctadecanoyl, n-C18:0) → CO2 + Phosphatidylethanolamine (dioctadecanoyl, n-C18:0) in the cytosol. Phosphatidylserine decarboxylase (n-C18:0) (EC 4.1.1.65), encoded by WP_070963490.1.
- H2O + 1,2-dioctadecanoyl-sn-glycerol 3-phosphate → 1,2-Diacyl-sn-glycerol (dioctadecanoyl, n-C18:0) + Phosphate in the cytosol. Phosphatidate phosphatase (n-C18:0), no gene assigned.
- 1,2-Diacyl-sn-glycerol (dioctadecanoyl, n-C18:0) + ATP → ADP + H+ + 1,2-dioctadecanoyl-sn-glycerol 3-phosphate in the cytosol. Diacylglycerol kinase (n-C18:0), encoded by WP_070962946.1.
- H2O + Octadecanoyl-phosphate (n-C18:0) → 2 H+ + Octadecanoate (n-C18:0) + Phosphate in the cytosol. Acylphosphatase (C18:0), encoded by WP_070963364.1.
- 2-Acyl-sn-glycero-3-phosphoethanolamine (n-C18:0) + ATP + Octadecanoate (n-C18:0) → AMP + Phosphatidylethanolamine (dioctadecanoyl, n-C18:0) + Diphosphate in the cytosol. 2-acyl-glycerophospho-ethanolamine acyltransferase (n-C18:0) (EC 2.3.1.40), encoded by WP_070963723.1.
- H+ + Cis-octadec-11-enoyl-[acyl-carrier protein] (n-C18:1) + Phosphate → Acyl carrier protein + Octadecanoyl-phosphate (n-C18:1) in the cytosol. Acyl-(acyl carrier protein):phosphate acyltransferase (C18:1), encoded by WP_070967523.1 and WP_070967536.1.
- Glycerol 3-phosphate + Octadecanoyl-phosphate (n-C18:1) → 1-octadec-11-enoyl-sn-glycerol 3-phosphate + H+ + Phosphate in the cytosol. Acyl-phosphate:glycerol-3-phosphate acyltransferase (C18:1), encoded by WP_070962225.1.
- 1-octadec-11-enoyl-sn-glycerol 3-phosphate + Cis-octadec-11-enoyl-[acyl-carrier protein] (n-C18:1) → Acyl carrier protein + 1,2-dioctadec-11-enoyl-sn-glycerol 3-phosphate in the cytosol. 1-octadec-7-enoyl-sn-glycerol 3-phosphate O-acyltransferase (n-C18:1) (EC 2.3.1.51), encoded by WP_070970007.1.
- CTP + H+ + 1,2-dioctadec-11-enoyl-sn-glycerol 3-phosphate → CDP-1,2-dioctadec-11-enoylglycerol + Diphosphate in the cytosol. CDP-diacylglycerol synthetase (n-C18:1) (EC 2.7.7.41), encoded by WP_070970847.1.
- CDP-1,2-dioctadec-11-enoylglycerol + Glycerol 3-phosphate → CMP + H+ + Phosphatidylglycerophosphate (dioctadec-11-enoyl, n-C18:1) in the cytosol. Phosphatidylglycerol synthase (n-C18:1) (EC 2.7.8.5), encoded by WP_070965494.1.
- H2O + Phosphatidylglycerophosphate (dioctadec-11-enoyl, n-C18:1) → Phosphatidylglycerol (dioctadec-11-enoyl, n-C18:1) + Phosphate in the cytosol. Phosphatidylglycerol phosphate phosphatase (n-C18:1) (EC 3.1.3.27), encoded by WP_070970793.1.
- CDP-1,2-dioctadec-11-enoylglycerol + L-Serine → CMP + H+ + Phosphatidylserine (dioctadec-11-enoyl, n-C18:1) in the cytosol. Phosphatidylserine syntase (n-C18:1) (EC 2.7.8.8), encoded by WP_070970470.1.
- H+ + Phosphatidylserine (dioctadec-11-enoyl, n-C18:1) → CO2 + Phosphatidylethanolamine (dioctadec-11-enoyl, n-C18:1) in the cytosol. Phosphatidylserine decarboxylase (n-C18:1) (EC 4.1.1.65), encoded by WP_070963490.1.
- H2O + Octadecanoyl-phosphate (n-C18:1) → 2 H+ + Octadecenoate (n-C18:1) + Phosphate in the cytosol. Acylphosphatase (C18:1), encoded by WP_070963364.1.
- 2-Acyl-sn-glycero-3-phosphoethanolamine (n-C18:1) + ATP + Octadecenoate (n-C18:1) → AMP + Phosphatidylethanolamine (dioctadec-11-enoyl, n-C18:1) + Diphosphate in the cytosol. 2-acyl-glycerophospho-ethanolamine acyltransferase (n-C18:1), encoded by WP_070963723.1.
- 2-Acyl-sn-glycero-3-phosphoglycerol (n-C18:1) + ATP + Octadecenoate (n-C18:1) → AMP + Phosphatidylglycerol (dioctadec-11-enoyl, n-C18:1) + Diphosphate in the cytosol. 2-acyl-glycerophospho-glycerol acyltransferase (n-C18:1), encoded by WP_070963723.1.
- Acetol + H+ + Nicotinamide adenine dinucleotide - reduced → (R)-Propane-1,2-diol + Nicotinamide adenine dinucleotide in the cytosol. Aldose reductase (acetol), encoded by WP_070967840.1.
- Dihydroxyacetone phosphate + H+ + Nicotinamide adenine dinucleotide phosphate - reduced → Glycerol 3-phosphate + Nicotinamide adenine dinucleotide phosphate in the cytosol. Glycerol-3-phosphate dehydrogenase (NADP) (EC 1.1.1.94), encoded by WP_070970549.1.
- Sn-Glycero-3-phosphocholine + H2O → Choline + Glycerol 3-phosphate + H+ in the periplasm. Glycerophosphodiester phosphodiesterase (Glycerophosphocholine) (EC 3.1.4.46), no gene assigned.
- Glycerophosphoserine + H2O → Glycerol 3-phosphate + H+ + L-Serine in the cytosol. Glycerophosphodiester phosphodiesterase (Glycerophosphoserine) (EC 3.1.4.46), encoded by WP_070965824.1 or WP_070971331.1.
- Sn-Glycero-3-phospho-1-inositol + H2O → Glycerol 3-phosphate + H+ + Myo-Inositol in the periplasm. Glycerophosphodiester phosphodiesterase (Glycerophosphoinositol) (EC 3.1.4.44), no gene assigned.
- 2-Acyl-sn-glycero-3-phosphoethanolamine (n-C12:0) + H2O → Dodecanoate (n-C12:0) + Sn-Glycero-3-phosphoethanolamine + H+ in the cytosol. Lysophospholipase L2 (2-acylglycerophosphoethanolamine, n-C12:0), encoded by WP_070962914.1.
- Sn-Glycero-3-phosphoethanolamine + H2O → Ethanolamine + Glycerol 3-phosphate + H+ in the cytosol. Glycerophosphodiester phosphodiesterase (Glycerophosphoethanolamine) (EC 3.1.4.46), encoded by WP_070965824.1 or WP_070971331.1.
- 2-Acyl-sn-glycero-3-phosphoethanolamine (n-C14:0) + H2O → Sn-Glycero-3-phosphoethanolamine + H+ + Tetradecanoate (n-C14:0) in the cytosol. Lysophospholipase L2 (2-acylglycerophosphoethanolamine, n-C14:0), encoded by WP_070962914.1.
- 2-Acyl-sn-glycero-3-phosphoethanolamine (n-C14:1) + H2O → Sn-Glycero-3-phosphoethanolamine + H+ + Tetradecenoate (n-C14:1) in the cytosol. Lysophospholipase L2 (2-acylglycerophosphoethanolamine, n-C14:1), encoded by WP_070962914.1.
- 2-Acyl-sn-glycero-3-phosphoethanolamine (n-C16:0) + H2O → Sn-Glycero-3-phosphoethanolamine + H+ + Hexadecanoate (n-C16:0) in the cytosol. Lysophospholipase L2 (2-acylglycerophosphoethanolamine, n-C16:0) (EC 3.1.1.5), encoded by WP_070962914.1.
- 2-Acyl-sn-glycero-3-phosphoethanolamine (n-C16:1) + H2O → Sn-Glycero-3-phosphoethanolamine + H+ + Hexadecenoate (n-C16:1) in the cytosol. Lysophospholipase L2 (2-acylglycerophosphoethanolamine, n-C16:1), encoded by WP_070962914.1.
- 2-Acyl-sn-glycero-3-phosphoethanolamine (n-C18:0) + H2O → Sn-Glycero-3-phosphoethanolamine + H+ + Octadecanoate (n-C18:0) in the cytosol. Lysophospholipase L2 (2-acylglycerophosphoethanolamine, n-C18:0) (EC 3.1.1.5), encoded by WP_070962914.1.
- 2-Acyl-sn-glycero-3-phosphoethanolamine (n-C18:1) + H2O → Sn-Glycero-3-phosphoethanolamine + H+ + Octadecenoate (n-C18:1) in the cytosol. Lysophospholipase L2 (2-acylglycerophosphoethanolamine, n-C18:1), encoded by WP_070962914.1.
- 2-Acyl-sn-glycero-3-phosphoglycerol (n-C18:1) + H2O → Glycerophosphoglycerol + H+ + Octadecenoate (n-C18:1) in the cytosol. Lysophospholipase L2 (2-acylglycerophosphoglycerol, n-C18:1), encoded by WP_070962914.1.
- Glycerophosphoglycerol + H2O → Glycerol + Glycerol 3-phosphate + H+ in the cytosol. Glycerophosphodiester phosphodiesterase (Glycerophosphoglycerol) (EC 3.1.4.46), encoded by WP_070965824.1 or WP_070971331.1.
- H2O + Phosphatidylglycerophosphate (didodecanoyl, n-C12:0) → Phosphatidylglycerol (didodecanoyl, n-C12:0) + Phosphate in the periplasm. Phosphatidylglycerol phosphate phosphatase (periplasm, n-C14:0) (EC 3.1.3.27), encoded by WP_070970793.1.
- 2 Phosphatidylglycerol (didodecanoyl, n-C12:0) ⇌ Cardiolipin (tetradodecanoyl, n-C12:0) + Glycerol in the periplasm. Cardiolipin synthase (periplasmic, n-C12:0), encoded by WP_070963063.1 or WP_070970955.1.
- Cardiolipin (tetradodecanoyl, n-C12:0) + H2O → H+ + 1,2-didodecanoyl-sn-glycerol 3-phosphate + Phosphatidylglycerol (didodecanoyl, n-C12:0) in the periplasm. Cardiolipin hydrolase (periplasm, n-C12:0), no gene assigned.
- H2O + 1,2-didodecanoyl-sn-glycerol 3-phosphate → 1-dodecanoyl-sn-glycerol 3-phosphate + Dodecanoate (n-C12:0) + H+ in the periplasm. Phospholipase A2 (phosphatidate, n-C12:0) (periplasm) (EC 3.1.1.4), no gene assigned.
- 1-dodecanoyl-sn-glycerol 3-phosphate + H2O → Dodecanoate (n-C12:0) + Glycerol 3-phosphate + H+ in the periplasm. Lysophospholipase L1 (2-acylglycerophosphotidate, n-C12:0) (periplasm) (EC 3.1.1.5), encoded by WP_070966268.1.
- H2O + Phosphatidylglycerol (didodecanoyl, n-C12:0) → 1-Acyl-sn-glycero-3-phosphoglycerol (n-C12:0) + Dodecanoate (n-C12:0) + H+ in the periplasm. Phospholipase A2 (phosphatidylglycerol, n-C12:0) (periplasm), no gene assigned.
- 1-Acyl-sn-glycero-3-phosphoglycerol (n-C12:0) + H2O → Dodecanoate (n-C12:0) + Glycerophosphoglycerol + H+ in the periplasm. Lysophospholipase L1 (2-acylglycerophosphoglycerol, n-C12:0) (periplasm), encoded by WP_070966268.1.
- 2 Phosphatidylglycerol (ditetradecanoyl, n-C14:0) ⇌ Cardiolipin (tetratetradecanoyl, n-C14:0) + Glycerol in the periplasm. Cardiolipin synthase (periplasmic, n-C14:0), encoded by WP_070963063.1 or WP_070970955.1.
- Cardiolipin (tetratetradecanoyl, n-C14:0) + H2O → H+ + 1,2-ditetradecanoyl-sn-glycerol 3-phosphate + Phosphatidylglycerol (ditetradecanoyl, n-C14:0) in the periplasm. Cardiolipin hydrolase (periplasm, n-C14:0), no gene assigned.
- H2O + 1,2-ditetradecanoyl-sn-glycerol 3-phosphate → 1-tetradecanoyl-sn-glycerol 3-phosphate + H+ + Tetradecanoate (n-C14:0) in the periplasm. Phospholipase A2 (phosphatidate, n-C14:0) (periplasm) (EC 3.1.1.4), no gene assigned.
- 1-tetradecanoyl-sn-glycerol 3-phosphate + H2O → Glycerol 3-phosphate + H+ + Tetradecanoate (n-C14:0) in the periplasm. Lysophospholipase L1 (2-acylglycerophosphotidate, n-C14:0) (periplasm) (EC 3.1.1.5), encoded by WP_070966268.1.
- 2 Phosphatidylglycerol (ditetradec-7-enoyl, n-C14:1) ⇌ Cardiolipin (tetratetradec-7-enoyl, n-C14:1) + Glycerol in the periplasm. Cardiolipin synthase (periplasmic, n-C14:1), encoded by WP_070963063.1 or WP_070970955.1.
- Cardiolipin (tetratetradec-7-enoyl, n-C14:1) + H2O → H+ + 1,2-ditetradec-7-enoyl-sn-glycerol 3-phosphate + Phosphatidylglycerol (ditetradec-7-enoyl, n-C14:1) in the periplasm. Cardiolipin hydrolase (periplasm, n-C14:1), no gene assigned.
- H2O + 1,2-ditetradec-7-enoyl-sn-glycerol 3-phosphate → 1-tetradec-7-enoyl-sn-glycerol 3-phosphate + H+ + Tetradecenoate (n-C14:1) in the periplasm. Phospholipase A2 (phosphatidate, n-C14:1) (periplasm) (EC 3.1.1.4), no gene assigned.
- 1-tetradec-7-enoyl-sn-glycerol 3-phosphate + H2O → Glycerol 3-phosphate + H+ + Tetradecenoate (n-C14:1) in the periplasm. Lysophospholipase L1 (2-acylglycerophosphotidate, n-C14:1) (periplasm) (EC 3.1.1.5), encoded by WP_070966268.1.
- 2 Phosphatidylglycerol (dihexadecanoyl, n-C16:0) ⇌ Cardiolipin (tetrahexadecanoyl, n-C16:0) + Glycerol in the periplasm. Cardiolipin synthase (periplasmic, n-C16:0), encoded by WP_070963063.1 or WP_070970955.1.
- Cardiolipin (tetrahexadecanoyl, n-C16:0) + H2O → H+ + 1,2-dihexadecanoyl-sn-glycerol 3-phosphate + Phosphatidylglycerol (dihexadecanoyl, n-C16:0) in the periplasm. Cardiolipin hydrolase (periplasm, n-C16:0), no gene assigned.
- H2O + 1,2-dihexadecanoyl-sn-glycerol 3-phosphate → 1-hexadecanoyl-sn-glycerol 3-phosphate + H+ + Hexadecanoate (n-C16:0) in the periplasm. Phospholipase A2 (phosphatidate, n-C16:0) (periplasm) (EC 3.1.1.4), no gene assigned.
- 1-hexadecanoyl-sn-glycerol 3-phosphate + H2O → Glycerol 3-phosphate + H+ + Hexadecanoate (n-C16:0) in the periplasm. Lysophospholipase L1 (2-acylglycerophosphotidate, n-C16:0) (periplasm) (EC 3.1.1.5), encoded by WP_070966268.1.
- 2 Phosphatidylglycerol (dihexadec-9-enoyl, n-C16:1) ⇌ Cardiolipin (tetrahexadec-9-enoyl, n-C16:1) + Glycerol in the periplasm. Cardiolipin synthase (periplasmic, n-C16:1), encoded by WP_070963063.1 or WP_070970955.1.
- Cardiolipin (tetrahexadec-9-enoyl, n-C16:1) + H2O → H+ + 1,2-dihexadec-9-enoyl-sn-glycerol 3-phosphate + Phosphatidylglycerol (dihexadec-9-enoyl, n-C16:1) in the periplasm. Cardiolipin hydrolase (periplasm, n-C16:1), no gene assigned.
- H2O + 1,2-dihexadec-9-enoyl-sn-glycerol 3-phosphate → 1-hexadec-9-enoyl-sn-glycerol 3-phosphate + H+ + Hexadecenoate (n-C16:1) in the periplasm. Phospholipase A2 (phosphatidate, n-C16:1) (periplasm), no gene assigned.
- 1-hexadec-9-enoyl-sn-glycerol 3-phosphate + H2O → Glycerol 3-phosphate + H+ + Hexadecenoate (n-C16:1) in the periplasm. Lysophospholipase L1 (2-acylglycerophosphotidate, n-C16:1) (periplasm), encoded by WP_070966268.1.
- 2 Phosphatidylglycerol (dioctadecanoyl, n-C18:0) ⇌ Cardiolipin (tetraoctadecanoyl, n-C18:0) + Glycerol in the periplasm. Cardiolipin synthase (periplasmic, n-C18:0), encoded by WP_070963063.1 or WP_070970955.1.
- Cardiolipin (tetraoctadecanoyl, n-C18:0) + H2O → H+ + 1,2-dioctadecanoyl-sn-glycerol 3-phosphate + Phosphatidylglycerol (dioctadecanoyl, n-C18:0) in the periplasm. Cardiolipin hydrolase (periplasm, n-C18:0), no gene assigned.
- H2O + 1,2-dioctadecanoyl-sn-glycerol 3-phosphate → 1-octadecanoyl-sn-glycerol 3-phosphate + H+ + Octadecanoate (n-C18:0) in the periplasm. Phospholipase A2 (phosphatidate, n-C18:0) (periplasm) (EC 3.1.1.4), no gene assigned.
- 1-octadecanoyl-sn-glycerol 3-phosphate + H2O → Glycerol 3-phosphate + H+ + Octadecanoate (n-C18:0) in the periplasm. Lysophospholipase L1 (2-acylglycerophosphotidate, n-C18:0) (periplasm) (EC 3.1.1.5), encoded by WP_070966268.1.
- 2 Phosphatidylglycerol (dioctadec-11-enoyl, n-C18:1) ⇌ Cardiolipin (tetraoctadec-11-enoyl, n-C18:1) + Glycerol in the periplasm. Cardiolipin synthase (periplasmic, n-C18:1), encoded by WP_070963063.1 or WP_070970955.1.
- Cardiolipin (tetraoctadec-11-enoyl, n-C18:1) + H2O → H+ + 1,2-dioctadec-11-enoyl-sn-glycerol 3-phosphate + Phosphatidylglycerol (dioctadec-11-enoyl, n-C18:1) in the periplasm. Cardiolipin hydrolase (periplasm, n-C18:1), no gene assigned.
- H2O + 1,2-dioctadec-11-enoyl-sn-glycerol 3-phosphate → 1-octadec-11-enoyl-sn-glycerol 3-phosphate + H+ + Octadecenoate (n-C18:1) in the periplasm. Phospholipase A2 (phosphatidate, n-C18:1) (periplasm), no gene assigned.
- 1-octadec-11-enoyl-sn-glycerol 3-phosphate + H2O → Glycerol 3-phosphate + H+ + Octadecenoate (n-C18:1) in the periplasm. Lysophospholipase L1 (2-acylglycerophosphotidate, n-C18:1) (periplasm), encoded by WP_070966268.1.
- H2O + Phosphatidylglycerol (dioctadec-11-enoyl, n-C18:1) → 2-Acyl-sn-glycero-3-phosphoglycerol (n-C18:1) + H+ + Octadecenoate (n-C18:1) in the periplasm. Phospholipase A1 (phosphatidylglycerol, n-C18:1) (periplasm), no gene assigned.
- H2O + Phosphatidylglycerophosphate (ditetradecanoyl, n-C14:0) → Phosphatidylglycerol (ditetradecanoyl, n-C14:0) + Phosphate in the periplasm. Phosphatidylglycerol phosphate phosphatase (periplasm, n-C14:0), encoded by WP_070970793.1.
- H2O + Phosphatidylglycerophosphate (ditetradec-7-enoyl, n-C14:1) → Phosphatidylglycerol (ditetradec-7-enoyl, n-C14:1) + Phosphate in the periplasm. Phosphatidylglycerol phosphate phosphatase (periplasm, n-C14:1), encoded by WP_070970793.1.
- H2O + Phosphatidylglycerophosphate (dihexadecanoyl, n-C16:0) → Phosphatidylglycerol (dihexadecanoyl, n-C16:0) + Phosphate in the periplasm. Phosphatidylglycerol phosphate phosphatase (periplasm, n-C16:0) (EC 3.1.3.27), encoded by WP_070970793.1.
- H2O + Phosphatidylglycerophosphate (dihexadec-9-enoyl, n-C16:1) → Phosphatidylglycerol (dihexadec-9-enoyl, n-C16:1) + Phosphate in the periplasm. Phosphatidylglycerol phosphate phosphatase (periplasm, n-C16:1) (EC 3.1.3.27), encoded by WP_070970793.1.
- H2O + Phosphatidylglycerophosphate (dioctadecanoyl, n-C18:0) → Phosphatidylglycerol (dioctadecanoyl, n-C18:0) + Phosphate in the periplasm. Phosphatidylglycerol phosphate phosphatase (periplasm, n-C18:0) (EC 3.1.3.27), encoded by WP_070970793.1.
- H2O + Phosphatidylglycerophosphate (dioctadec-11-enoyl, n-C18:1) → Phosphatidylglycerol (dioctadec-11-enoyl, n-C18:1) + Phosphate in the periplasm. Phosphatidylglycerol phosphate phosphatase (periplasm, n-C18:1) (EC 3.1.3.27), encoded by WP_070970793.1.
- H2O + Phosphatidylethanolamine (didodecanoyl, n-C12:0) → 2-Acyl-sn-glycero-3-phosphoethanolamine (n-C12:0) + Dodecanoate (n-C12:0) + H+ in the periplasm. Phospholipase A1 (phosphatidylethanolamine, n-C12:0) (periplasm), no gene assigned.
- H2O + Phosphatidylethanolamine (ditetradecanoyl, n-C14:0) → 2-Acyl-sn-glycero-3-phosphoethanolamine (n-C14:0) + H+ + Tetradecanoate (n-C14:0) in the periplasm. Phospholipase A1 (phosphatidylethanolamine, n-C14:0) (periplasm), no gene assigned.
- H2O + Phosphatidylethanolamine (ditetradec-7-enoyl, n-C14:1) → 2-Acyl-sn-glycero-3-phosphoethanolamine (n-C14:1) + H+ + Tetradecenoate (n-C14:1) in the periplasm. Phospholipase A1 (phosphatidylethanolamine, n-C14:1) (periplasm), no gene assigned.
- H2O + Phosphatidylethanolamine (dihexadec-9enoyl, n-C16:1) → 2-Acyl-sn-glycero-3-phosphoethanolamine (n-C16:1) + H+ + Hexadecenoate (n-C16:1) in the periplasm. Phospholipase A1 (phosphatidylethanolamine, n-C16:1) (periplasm), no gene assigned.
- H2O + Phosphatidylethanolamine (dioctadec-11-enoyl, n-C18:1) → 2-Acyl-sn-glycero-3-phosphoethanolamine (n-C18:1) + H+ + Octadecenoate (n-C18:1) in the periplasm. Phospholipase A1 (phosphatidylethanolamine, n-C18:1) (periplasm), no gene assigned.
- H2O + Phosphatidylethanolamine (dihexadecanoyl, n-C16:0) → 1-Acyl-sn-glycero-3-phosphoethanolamine (n-C16:0) + H+ + Hexadecanoate (n-C16:0) in the periplasm. Phospholipase A2 (phosphatidylethanolamine, n-C16:0) (periplasm), no gene assigned.
- 1-Acyl-sn-glycero-3-phosphoethanolamine (n-C16:0) + H2O → Sn-Glycero-3-phosphoethanolamine + H+ + Hexadecanoate (n-C16:0) in the periplasm. Lysophospholipase L1 (2-acylglycerophosphoethanolamine, n-C16:0) (periplasm), encoded by WP_070966268.1.
- H2O + Phosphatidylethanolamine (dioctadecanoyl, n-C18:0) → 1-Acyl-sn-glycero-3-phosphoethanolamine (n-C18:0) + H+ + Octadecanoate (n-C18:0) in the periplasm. Phospholipase A2 (phosphatidylethanolamine, n-C18:0) (periplasm), no gene assigned.
- 1-Acyl-sn-glycero-3-phosphoethanolamine (n-C18:0) + H2O → Sn-Glycero-3-phosphoethanolamine + H+ + Octadecanoate (n-C18:0) in the periplasm. Lysophospholipase L1 (2-acylglycerophosphoethanolamine, n-C18:0) (periplasm), encoded by WP_070966268.1.

Genes: WP_070963723.1, WP_070967523.1, WP_070967536.1, WP_070970007.1, WP_070967840.1, WP_070962225.1, WP_070963364.1, WP_070963063.1, WP_070970955.1, WP_070962946.1, WP_070970847.1, WP_070970549.1, WP_070965824.1, WP_070971331.1, WP_070966268.1, WP_070962914.1, WP_070970793.1, WP_070965494.1, WP_070963490.1, WP_070970470.1